Fatty acid biosynthesis in Bartonella tribocorum CIP 105476

Class: Lipid metabolism. Proteins placed by automatic annotation (unreviewed entries).

Member: enoyl-[acyl-carrier-protein] reductase (NADH) (EC 1.3.1.9). Genes: fabI1 (BT_0141, A9IM24), fabI2 (BT_0644, A9IQN1)
  a 2,3-saturated acyl-[ACP] + NAD(+) = a (2E)-enoyl-[ACP] + NADH + H(+) [RHEA:10240]
Member: 3-hydroxyacyl-[acyl-carrier-protein] dehydratase (EC 4.2.1.59). Genes: fabA (BT_0143, A9IM30)
  a (3R)-hydroxyacyl-[ACP] = a (2E)-enoyl-[ACP] + H2O [RHEA:13097]
Member: 3-oxoacyl-[acyl-carrier-protein] reductase (EC 1.1.1.100). Genes: fabG (BT_0817, A9IRV3)
  a (3R)-hydroxyacyl-[ACP] + NADP(+) = a 3-oxoacyl-[ACP] + NADPH + H(+) [RHEA:17397]
Member: beta-ketoacyl-[acyl-carrier-protein] synthase I (EC 2.3.1.41); beta-ketoacyl-[acyl-carrier-protein] synthase II (EC 2.3.1.179). Genes: fabF1 (BT_0819, A9IRV9)
  a fatty acyl-[ACP] + malonyl-[ACP] + H(+) = a 3-oxoacyl-[ACP] + holo-[ACP] + CO2 [RHEA:22836]
  (9Z)-hexadecenoyl-[ACP] + malonyl-[ACP] + H(+) = 3-oxo-(11Z)-octadecenoyl-[ACP] + holo-[ACP] + CO2 [RHEA:55040]
Other members. Genes: accB (BT_1124, A9IU02)
